# beta-Lactam resistance - Oceanobacillus oncorhynchi
KEGG pathway oon01501
Organism: Oceanobacillus oncorhynchi (Prokaryotes > Bacteria > Bacilli > Oceanobacillus)
The steps and any description are KEGG's general ones. This genome's genes are matched to them by orthology.
Class: Human Diseases > Drug resistance: antimicrobial

Interactions and regulation (reference wiring, genes placed by orthology):
- nagZ indirectly inhibits blaI.
- blaI represses expression of bla.
- bla inhibits beta-Lactam antibiotics.
- beta-Lactam antibiotics inhibits NP440_11940 [mrcA], NP440_13530 [pbp2A] and NP440_04400 [abcA].
- beta-Lactam antibiotics activates NP440_02610 [blaR1].
- NP440_02610 [blaR1] inhibits blaI.

Genes:
- nagZ (NP440_06495): beta-N-acetylhexosaminidase [K01207; EC 3.2.1.52]
- NP440_02610: BlaR1 family beta-lactam sensor/signal transducer [K02172]
- blaI (NP440_02605): penicillinase repressor BlaI [K02171]
- bla (NP440_02615): class A beta-lactamase [K17836; EC 3.5.2.6]
- NP440_04400: ABC transporter ATP-binding protein/permease [K18104; EC 7.6.2.2]
- NP440_11940: PBP1A family penicillin-binding protein [K05366; EC 2.4.99.28, 3.4.16.4]
- NP440_13530: PBP1A family penicillin-binding protein [K12555; EC 2.4.99.28, 3.4.16.4]

Modules complete in this genome:
- beta-Lactam resistance, Bla system (M00627)
